Lipoprotein biosynthesis (diacylglyceryl transfer) in Anaerotignum lactatifermentans DSM 14214

Class: Protein modification. Proteins placed by automatic annotation (unreviewed entries).

Member: phosphatidylglycerol--prolipoprotein diacylglyceryl transferase (EC 2.5.1.145). Genes: lgt (SAMN02745138_01377, A0A1M6QRF9)
  L-cysteinyl-[prolipoprotein] + a 1,2-diacyl-sn-glycero-3-phospho-(1'-sn-glycerol) = an S-1,2-diacyl-sn-glyceryl-L-cysteinyl-[prolipoprotein] + sn-glycerol 1-phosphate + H(+) [RHEA:56712]
